Organism: Jiangella ureilytica. Proteins placed by automatic annotation (unreviewed entries).

Sub-pathway: D-fructose 6-phosphate from N-acetylneuraminate
Step 3 of 5: N-acylglucosamine-6-phosphate 2-epimerase (EC 5.1.3.9). Genes: E1212_12055 (A0A4R4RNX1)
  an N-acyl-D-glucosamine 6-phosphate = an N-acyl-D-mannosamine 6-phosphate [RHEA:23932]

Pathway: N-acetylneuraminate degradation (amino-sugar metabolism) in Jiangella ureilytica.
